Retinol metabolism in unclassified Oscillibacter (metagenomic species pangenome msp_0766)
Subsystem of Gut microbiome atlas model msp_0766, a genome-scale metabolic model of unclassified Oscillibacter (metagenomic species pangenome msp_0766). It holds 3 reactions.
The model file names no subsystems; reactions are grouped by the subsystem or pathway that their identifiers have in BiGG, VMH, KEGG or MetaCyc, so a group may be only a fragment of its pathway.

reaction | equation | compartment | EC | gene rule | PMID
rxn11890: retinol: NADP+ oxidoreductase | NADPH + H+ + Retinal → NADP + Retinol | cytosol | 1.1.1.-, 1.1.1.300 | - | -
rxn11897: phosphatidylcholine:retinol O-acyltransferase | Retinol + Lecithin ⇌ 3-Lysolecithin + Retinyl ester | cytosol | 2.3.1.135 | - | -
rxn11899: phosphatidylcholine:retinol O-acyltransferase | 11-cis-Retinol + Palmitoylphosphatidylcholine ⇌ 11-cis-Retinyl palmitate + 3-Lysolecithin | cytosol | 2.3.1.135 | - | -